Fatty acid beta-oxidation in Caenimonas koreensis DSM 17982

Class: Lipid metabolism. Proteins placed by automatic annotation (unreviewed entries).

Member: 3-hydroxyacyl-CoA dehydrogenase (EC 1.1.1.35). Genes: GHT07_00265 (A0A844B2C3), GHT07_14745 (A0A844B5P8), GHT07_19660 (A0A844BD68)
  a (3S)-3-hydroxyacyl-CoA + NAD(+) = a 3-oxoacyl-CoA + NADH + H(+) [RHEA:22432]
Other members. Genes: GHT07_10280 (A0A844AU75)
